# Flagellar assembly - Chromobacterium subtsugae
KEGG pathway csut02040
Organism: Chromobacterium subtsugae (Prokaryotes > Bacteria > Betaproteobacteria > Chromobacterium)
Projected from a reference pathway through KEGG orthologs, so not all of it need apply to this organism.
Only part of this genome's gene assignments is listed here.
Class: Cellular Processes > Cell motility

Genes
flgB (U6115_09990): flagellar basal-body rod protein FlgB [K02387]
flgB (U6115_16360): flagellar basal-body rod protein FlgB [K02387]
flgC (U6115_09995): flagellar basal-body rod protein FlgC [K02388]
flgC (U6115_16355): flagellar basal-body rod protein FlgC [K02388]
U6115_16350: flagellar hook capping FlgD N-terminal domain-containing protein [K02389]
flgE (U6115_10005): flagellar hook protein FlgE [K02390]
flgG (U6115_10015): flagellar basal-body rod protein FlgG [K02392]
flgG (U6115_16335): flagellar basal-body rod protein FlgG [K02392]
flgJ (U6115_09480): flagellar assembly peptidoglycan hydrolase FlgJ [K02395]
flgK (U6115_10035): flagellar hook-associated protein 1 [K02396]
flgK (U6115_16315): flagellar hook-associated protein 1 [K02396]
flgM (U6115_09470): negative regulator of flagellin synthesis FlgM [K02398]
flgM (U6115_19685): negative regulator of flagellin synthesis FlgM [K02398]
U6115_04920: flagellin [K02406]
fliD (U6115_04930): flagellar hook-associated protein 2 [K02407]
fliD (U6115_05750): flagellar hook-associated protein 2 [K02407]
fliD (U6115_09425): flagellar hook-associated protein 2 [K02407]
fliD (U6115_12910): flagellar hook-associated protein 2 [K02407]
fliF (U6115_08715): flagellar M-ring protein FliF [K02409]
fliF (U6115_09400): flagellar M-ring protein FliF [K02409]
U6115_09405: flagellar motor switch protein FliG [K02410]
fliH (U6115_09410): flagellar assembly protein FliH [K02411]
fliI (U6115_08730): flagellum-specific ATP synthase [K02412; EC 7.4.2.8]
fliI (U6115_09415): flagellum-specific ATP synthase [K02412; EC 7.4.2.8]
fliP (U6115_08765): flagellar biosynthesis protein FliP [K02419]
fliP (U6115_09380): flagellar biosynthesis protein FliP [K02419]
fliQ (U6115_08775): flagellar biosynthesis protein FliQ [K02420]
fliQ (U6115_09375): flagellar biosynthesis protein FliQ [K02420]
fliR (U6115_08780): flagellar biosynthesis protein FliR [K02421]
fliR (U6115_09370): flagellar biosynthesis protein FliR [K02421]
fliS (U6115_04935): flagellar secretion chaperone FliS [K02422]
fliS (U6115_09430): flagellar secretion chaperone FliS [K02422]
U6115_09595: transporter substrate-binding domain-containing protein [K02424]
rpoD (U6115_05460): RNA polymerase primary sigma factor [K03086]
U6115_07780: RNA polymerase factor sigma-54 [K03092]
